Organism: Brassica rapa
Source: MapMan bin assignment (PLAZA 5.0)

Genes assigned to this bin (1):
- BraA07t31157Z

MapMan bin: Cell cycle organisation > organelle division > plastid division > FtsZ ring placement > assembly factor (MinE)
Identifier: 13.6.1.2.3
Parent bin: Cell cycle organisation > organelle division > plastid division > FtsZ ring placement
